Organism: Helianthus annuus

Inferred computationally, by protein orthology, from the curated rice pathway; names of forms and residue numbers follow that pathway's proteins.

Steps, following the curated links (steps without a link are placed after those that make their inputs):

Step 1. O2+L-aspartate->H2O2+iminoaspartate
Equation: L-Asp [cytosol] + O2 [cytosol] → iminoaspartate [cytoplasm] + H2O2 [cytosol]
Catalysed by: LOC110910080 [cytosol], oxidoreductase activity, acting on the CH-NH2 group of donors, oxygen as acceptor (EC 1.4.3)
Where:
  L-Asp = L-aspartate(1-)
  iminoaspartate = iminoaspartic acid
Leads to: step 2

Step 2. iminoaspartate+dihydroxy-acetone-phosphate->quinolinate+H2O+phosphate
Equation: iminoaspartate [cytoplasm] + DHAP [cytosol] → 2 H2O [cytosol] + Pi [cytosol] + QUIN [cytosol]
Catalysed by: LOC110916544 [cytosol], quinolinate synthetase A activity
Where:
  DHAP = glycerone phosphate(2-)
  QUIN = quinolinate(2-)
Leads to: step 3

Step 3. Nicotinate-nucleotide pyrophosphorylase (carboxylating)
Equation: PRPP + QUIN → CO2 + PPi + NAMN
Location: cytosol
Catalysed by: LOC110912366, nicotinate-nucleotide diphosphorylase (carboxylating) activity (EC 2.4.2.19)
Where:
  PRPP = 5-O-phosphonato-alpha-D-ribofuranosyl diphosphate(5-)
  NAMN = nicotinate D-ribonucleotide(2-)

Step 4. NAD(+) synthetase (glutamine-hydrolysing)
Equation: ATP + H2O + L-Gln + NAAD → AMP + L-Glu + NAD+ + PPi
Location: cytosol
Catalysed by: Homologues of glutamine-dependent NAD (LOC_OS07G07260.1), NAD+ synthase (glutamine-hydrolyzing) activity (EC 6.3.5.1)
Where:
  L-Gln = L-glutamine zwitterion
  NAAD = deamido-NAD(2-)
  L-Glu = L-glutamate(1-)
  Homologues of glutamine-dependent NAD (LOC_OS07G07260.1) = any of LOC110930259, LOC110864444

Members (5): LOC110864444, LOC110910080, LOC110912366, LOC110916544, LOC110930259

Name of the pathway: NAD biosynthesis I (from aspartate)
Plant Reactome R-HAN-1119384

Parent pathway: Cofactor biosyntheses